Organism: Vitis vinifera
Source: PlantRegMap (part 1 of 2)
Method: promoter scan with the factor's binding motif, no further support

Genes with the motif in their promoter (2007):
GSVIVG01018404001, GSVIVG01025408001, GSVIVG01028764001, GSVIVG01001198001, GSVIVG01038560001, GSVIVG01009991001, GSVIVG01013673001, GSVIVG01001790001, GSVIVG01026258001, GSVIVG01026579001, GSVIVG01019750001, GSVIVG01010767001, GSVIVG01035923001, GSVIVG01008991001, GSVIVG01008962001, GSVIVG01020407001, GSVIVG01021303001, GSVIVG01012198001, GSVIVG01031954001, GSVIVG01013340001, GSVIVG01037139001, GSVIVG01026317001, GSVIVG01022285001, GSVIVG01007556001, GSVIVG01018452001,
GSVIVG01035555001, GSVIVG01032923001, GSVIVG01016238001, GSVIVG01003115001, GSVIVG01011437001, GSVIVG01027223001, GSVIVG01007942001, GSVIVG01009236001, GSVIVG01021023001, GSVIVG01034575001, GSVIVG01013258001, GSVIVG01021302001, GSVIVG01013430001, GSVIVG01012252001, GSVIVG01003277001, GSVIVG01028036001, GSVIVG01012667001, GSVIVG01012231001, GSVIVG01003322001, GSVIVG01029528001, GSVIVG01014858001, GSVIVG01033046001, GSVIVG01025388001, GSVIVG01006157001, GSVIVG01017151001,
GSVIVG01025052001, GSVIVG01038575001, GSVIVG01001693001, GSVIVG01017129001, GSVIVG01008932001, GSVIVG01020354001, GSVIVG01038618001, GSVIVG01030434001, GSVIVG01038316001, GSVIVG01038720001, GSVIVG01010628001, GSVIVG01027957001, GSVIVG01011726001, GSVIVG01013771001, GSVIVG01003989001, GSVIVG01008356001, GSVIVG01026261001, GSVIVG01033733001, GSVIVG01011960001, GSVIVG01022152001, GSVIVG01017553001, GSVIVG01013185001, GSVIVG01036408001, GSVIVG01032562001, GSVIVG01015193001,
GSVIVG01008608001, GSVIVG01014364001, GSVIVG01012380001, GSVIVG01020229001, GSVIVG01033673001, GSVIVG01013577001, GSVIVG01018070001, GSVIVG01025126001, GSVIVG01013615001, GSVIVG01032625001, GSVIVG01035801001, GSVIVG01026913001, GSVIVG01023191001, GSVIVG01023110001, GSVIVG01001190001, GSVIVG01023162001, GSVIVG01024693001, GSVIVG01019126001, GSVIVG01016930001, GSVIVG01022067001, GSVIVG01020023001, GSVIVG01002265001, GSVIVG01015548001, GSVIVG01011909001, GSVIVG01003773001,
GSVIVG01001722001, GSVIVG01015032001, GSVIVG01031671001, GSVIVG01007136001, GSVIVG01024377001, GSVIVG01021226001, GSVIVG01020517001, GSVIVG01018731001, GSVIVG01011903001, GSVIVG01003216001, GSVIVG01008406001, GSVIVG01027619001, GSVIVG01017718001, GSVIVG01012633001, GSVIVG01023164001, GSVIVG01003189001, GSVIVG01002895001, GSVIVG01036703001, GSVIVG01033198001, GSVIVG01020632001, GSVIVG01021012001, GSVIVG01010109001, GSVIVG01024263001, GSVIVG01028411001, GSVIVG01019011001,
GSVIVG01005293001, GSVIVG01019095001, GSVIVG01027563001, GSVIVG01027714001, GSVIVG01008291001, GSVIVG01007804001, GSVIVG01006976001, GSVIVG01037779001, GSVIVG01014994001, GSVIVG01021122001, GSVIVG01022224001, GSVIVG01009721001, GSVIVG01006895001, GSVIVG01008597001, GSVIVG01012731001, GSVIVG01001367001, GSVIVG01033176001, GSVIVG01018345001, GSVIVG01026444001, GSVIVG01027361001, GSVIVG01034990001, GSVIVG01019670001, GSVIVG01027056001, GSVIVG01005871001, GSVIVG01034241001,
GSVIVG01032903001, GSVIVG01007869001, GSVIVG01035679001, GSVIVG01010717001, GSVIVG01027975001, GSVIVG01030609001, GSVIVG01035207001, GSVIVG01026895001, GSVIVG01035641001, GSVIVG01008574001, GSVIVG01031731001, GSVIVG01028401001, GSVIVG01037892001, GSVIVG01010298001, GSVIVG01028990001, GSVIVG01003749001, GSVIVG01012159001, GSVIVG01026489001, GSVIVG01025184001, GSVIVG01009674001, GSVIVG01011919001, GSVIVG01011402001, GSVIVG01007063001, GSVIVG01027166001, GSVIVG01009657001,
GSVIVG01013879001, GSVIVG01019680001, GSVIVG01028155001, GSVIVG01022246001, GSVIVG01031224001, GSVIVG01024191001, GSVIVG01025081001, GSVIVG01014745001, GSVIVG01026157001, GSVIVG01037395001, GSVIVG01006982001, GSVIVG01021089001, GSVIVG01026961001, GSVIVG01014150001, GSVIVG01005412001, GSVIVG01012690001, GSVIVG01028219001, GSVIVG01038638001, GSVIVG01015994001, GSVIVG01035600001, GSVIVG01013261001, GSVIVG01016306001, GSVIVG01029257001, GSVIVG01021905001, GSVIVG01029336001,
GSVIVG01009519001, GSVIVG01009290001, GSVIVG01038662001, GSVIVG01011138001, GSVIVG01016883001, GSVIVG01031170001, GSVIVG01014501001, GSVIVG01005137001, GSVIVG01016169001, GSVIVG01030643001, GSVIVG01009382001, GSVIVG01010248001, GSVIVG01010030001, GSVIVG01007701001, GSVIVG01026176001, GSVIVG01001019001, GSVIVG01014097001, GSVIVG01020723001, GSVIVG01024349001, GSVIVG01028337001, GSVIVG01029945001, GSVIVG01037906001, GSVIVG01001196001, GSVIVG01013054001, GSVIVG01032801001,
GSVIVG01025008001, GSVIVG01016402001, GSVIVG01013021001, GSVIVG01004033001, GSVIVG01014935001, GSVIVG01033805001, GSVIVG01019973001, GSVIVG01007889001, GSVIVG01025565001, GSVIVG01020310001, GSVIVG01014967001, GSVIVG01030189001, GSVIVG01009806001, GSVIVG01005110001, GSVIVG01035685001, GSVIVG01032560001, GSVIVG01015439001, GSVIVG01019105001, GSVIVG01035122001, GSVIVG01038080001, GSVIVG01021190001, GSVIVG01036442001, GSVIVG01026557001, GSVIVG01010734001, GSVIVG01011555001,
GSVIVG01023831001, GSVIVG01011475001, GSVIVG01021827001, GSVIVG01004800001, GSVIVG01033074001, GSVIVG01004008001, GSVIVG01012112001, GSVIVG01001782001, GSVIVG01031820001, GSVIVG01027687001, GSVIVG01015590001, GSVIVG01008446001, GSVIVG01037681001, GSVIVG01038478001, GSVIVG01008407001, GSVIVG01035461001, GSVIVG01000839001, GSVIVG01035502001, GSVIVG01016021001, GSVIVG01031179001, GSVIVG01019619001, GSVIVG01029468001, GSVIVG01027944001, GSVIVG01027564001, GSVIVG01035322001,
GSVIVG01004116001, GSVIVG01035319001, GSVIVG01019641001, GSVIVG01001149001, GSVIVG01001052001, GSVIVG01027640001, GSVIVG01024643001, GSVIVG01009107001, GSVIVG01031073001, GSVIVG01021046001, GSVIVG01035103001, GSVIVG01028871001, GSVIVG01029918001, GSVIVG01036545001, GSVIVG01000962001, GSVIVG01015884001, GSVIVG01029833001, GSVIVG01003971001, GSVIVG01028444001, GSVIVG01000027001, GSVIVG01005056001, GSVIVG01036146001, GSVIVG01036668001, GSVIVG01021001001, GSVIVG01008680001,
GSVIVG01003865001, GSVIVG01022142001, GSVIVG01003208001, GSVIVG01034754001, GSVIVG01015284001, GSVIVG01014687001, GSVIVG01012679001, GSVIVG01015125001, GSVIVG01024419001, GSVIVG01024832001, GSVIVG01032121001, GSVIVG01038307001, GSVIVG01008686001, GSVIVG01033476001, GSVIVG01038181001, GSVIVG01020658001, GSVIVG01033612001, GSVIVG01019915001, GSVIVG01024429001, GSVIVG01032816001, GSVIVG01009877001, GSVIVG01012138001, GSVIVG01029601001, GSVIVG01019778001, GSVIVG01009933001,
GSVIVG01031727001, GSVIVG01035937001, GSVIVG01027821001, GSVIVG01033113001, GSVIVG01008908001, GSVIVG01001328001, GSVIVG01035612001, GSVIVG01006110001, GSVIVG01018504001, GSVIVG01021204001, GSVIVG01021468001, GSVIVG01008867001, GSVIVG01023992001, GSVIVG01007785001, GSVIVG01024422001, GSVIVG01021078001, GSVIVG01034874001, GSVIVG01006277001, GSVIVG01016144001, GSVIVG01031280001, GSVIVG01023118001, GSVIVG01033746001, GSVIVG01008660001, GSVIVG01035441001, GSVIVG01021650001,
GSVIVG01011188001, GSVIVG01005930001, GSVIVG01000141001, GSVIVG01014444001, GSVIVG01011465001, GSVIVG01009645001, GSVIVG01003617001, GSVIVG01009871001, GSVIVG01009033001, GSVIVG01036548001, GSVIVG01031297001, GSVIVG01022927001, GSVIVG01037249001, GSVIVG01022217001, GSVIVG01001805001, GSVIVG01029085001, GSVIVG01000037001, GSVIVG01034822001, GSVIVG01025202001, GSVIVG01004397001, GSVIVG01036470001, GSVIVG01016479001, GSVIVG01032611001, GSVIVG01033973001, GSVIVG01031221001,
GSVIVG01033619001, GSVIVG01003136001, GSVIVG01027110001, GSVIVG01013436001, GSVIVG01018024001, GSVIVG01008319001, GSVIVG01008834001, GSVIVG01024569001, GSVIVG01011698001, GSVIVG01033062001, GSVIVG01037362001, GSVIVG01010209001, GSVIVG01031322001, GSVIVG01035768001, GSVIVG01035880001, GSVIVG01029438001, GSVIVG01023069001, GSVIVG01030697001, GSVIVG01010102001, GSVIVG01003307001, GSVIVG01028341001, GSVIVG01028665001, GSVIVG01015028001, GSVIVG01025615001, GSVIVG01032502001,
GSVIVG01008077001, GSVIVG01018425001, GSVIVG01012335001, GSVIVG01024168001, GSVIVG01033453001, GSVIVG01009930001, GSVIVG01032601001, GSVIVG01002105001, GSVIVG01003969001, GSVIVG01017698001, GSVIVG01001748001, GSVIVG01019048001, GSVIVG01016881001, GSVIVG01025743001, GSVIVG01030779001, GSVIVG01017856001, GSVIVG01000189001, GSVIVG01004102001, GSVIVG01015456001, GSVIVG01026770001, GSVIVG01019631001, GSVIVG01018992001, GSVIVG01011320001, GSVIVG01007738001, GSVIVG01017799001,
GSVIVG01038627001, GSVIVG01033665001, GSVIVG01023879001, GSVIVG01026933001, GSVIVG01011107001, GSVIVG01000784001, GSVIVG01021170001, GSVIVG01032195001, GSVIVG01001191001, GSVIVG01008361001, GSVIVG01018028001, GSVIVG01010076001, GSVIVG01029796001, GSVIVG01017044001, GSVIVG01014860001, GSVIVG01001097001, GSVIVG01016380001, GSVIVG01035936001, GSVIVG01016782001, GSVIVG01017339001, GSVIVG01011699001, GSVIVG01009677001, GSVIVG01024087001, GSVIVG01004856001, GSVIVG01025488001,
GSVIVG01003961001, GSVIVG01030708001, GSVIVG01032374001, GSVIVG01019803001, GSVIVG01037130001, GSVIVG01010530001, GSVIVG01031053001, GSVIVG01032994001, GSVIVG01018926001, GSVIVG01038168001, GSVIVG01018745001, GSVIVG01029556001, GSVIVG01029035001, GSVIVG01008293001, GSVIVG01011112001, GSVIVG01025722001, GSVIVG01024682001, GSVIVG01034043001, GSVIVG01031649001, GSVIVG01004867001, GSVIVG01000813001, GSVIVG01025288001, GSVIVG01021389001, GSVIVG01019621001, GSVIVG01038718001,
GSVIVG01007116001, GSVIVG01000858001, GSVIVG01024259001, GSVIVG01015514001, GSVIVG01008025001, GSVIVG01001035001, GSVIVG01036877001, GSVIVG01029033001, GSVIVG01024498001, GSVIVG01014601001, GSVIVG01001735001, GSVIVG01003719001, GSVIVG01029261001, GSVIVG01033228001, GSVIVG01028317001, GSVIVG01020335001, GSVIVG01016700001, GSVIVG01000834001, GSVIVG01034878001, GSVIVG01016126001, GSVIVG01018280001, GSVIVG01014445001, GSVIVG01038705001, GSVIVG01015277001, GSVIVG01024781001,
GSVIVG01008539001, GSVIVG01015717001, GSVIVG01025834001, GSVIVG01016351001, GSVIVG01012376001, GSVIVG01015379001, GSVIVG01027903001, GSVIVG01020921001, GSVIVG01024140001, GSVIVG01027355001, GSVIVG01029724001, GSVIVG01031125001, GSVIVG01017340001, GSVIVG01011639001, GSVIVG01013528001, GSVIVG01014753001, GSVIVG01028160001, GSVIVG01007618001, GSVIVG01020299001, GSVIVG01031878001, GSVIVG01014053001, GSVIVG01035437001, GSVIVG01003132001, GSVIVG01016761001, GSVIVG01029415001,
GSVIVG01026252001, GSVIVG01031677001, GSVIVG01024716001, GSVIVG01014388001, GSVIVG01011015001, GSVIVG01007650001, GSVIVG01014022001, GSVIVG01036276001, GSVIVG01023693001, GSVIVG01012680001, GSVIVG01026310001, GSVIVG01024879001, GSVIVG01037699001, GSVIVG01024495001, GSVIVG01002051001, GSVIVG01027658001, GSVIVG01003474001, GSVIVG01012615001, GSVIVG01011282001, GSVIVG01036604001, GSVIVG01008547001, GSVIVG01019504001, GSVIVG01037602001, GSVIVG01021405001, GSVIVG01008431001,
GSVIVG01023929001, GSVIVG01031354001, GSVIVG01010249001, GSVIVG01013544001, GSVIVG01016196001, GSVIVG01005212001, GSVIVG01032335001, GSVIVG01017143001, GSVIVG01008457001, GSVIVG01024578001, GSVIVG01008442001, GSVIVG01006076001, GSVIVG01022605001, GSVIVG01005643001, GSVIVG01024116001, GSVIVG01023703001, GSVIVG01007832001, GSVIVG01019693001, GSVIVG01016299001, GSVIVG01017412001, GSVIVG01005090001, GSVIVG01008601001, GSVIVG01013464001, GSVIVG01033920001, GSVIVG01033059001,
GSVIVG01029277001, GSVIVG01017906001, GSVIVG01027580001, GSVIVG01008707001, GSVIVG01023089001, GSVIVG01001742001, GSVIVG01034988001, GSVIVG01006680001, GSVIVG01006094001, GSVIVG01020674001, GSVIVG01016953001, GSVIVG01001771001, GSVIVG01015672001, GSVIVG01022058001, GSVIVG01034628001, GSVIVG01023365001, GSVIVG01018247001, GSVIVG01036527001, GSVIVG01020870001, GSVIVG01021091001, GSVIVG01013562001, GSVIVG01005316001, GSVIVG01016141001, GSVIVG01038011001, GSVIVG01012183001,
GSVIVG01014661001, GSVIVG01032809001, GSVIVG01009660001, GSVIVG01024724001, GSVIVG01037673001, GSVIVG01017198001, GSVIVG01026650001, GSVIVG01008049001, GSVIVG01033326001, GSVIVG01030736001, GSVIVG01024292001, GSVIVG01009165001, GSVIVG01025188001, GSVIVG01013458001, GSVIVG01035300001, GSVIVG01016220001, GSVIVG01009894001, GSVIVG01025557001, GSVIVG01009946001, GSVIVG01006638001, GSVIVG01011926001, GSVIVG01008716001, GSVIVG01018116001, GSVIVG01006764001, GSVIVG01017996001,
GSVIVG01028249001, GSVIVG01016180001, GSVIVG01007964001, GSVIVG01028638001, GSVIVG01018616001, GSVIVG01023394001, GSVIVG01006710001, GSVIVG01019660001, GSVIVG01003998001, GSVIVG01010579001, GSVIVG01029167001, GSVIVG01034955001, GSVIVG01010214001, GSVIVG01003568001, GSVIVG01003838001, GSVIVG01012817001, GSVIVG01003361001, GSVIVG01007791001, GSVIVG01012041001, GSVIVG01003862001, GSVIVG01010583001, GSVIVG01001401001, GSVIVG01008311001, GSVIVG01030516001, GSVIVG01035760001,
GSVIVG01004076001, GSVIVG01027818001, GSVIVG01020224001, GSVIVG01018739001, GSVIVG01012863001, GSVIVG01035476001, GSVIVG01029957001, GSVIVG01012206001, GSVIVG01027967001, GSVIVG01024198001, GSVIVG01026390001, GSVIVG01014637001, GSVIVG01015194001, GSVIVG01035633001, GSVIVG01005827001, GSVIVG01011460001, GSVIVG01003677001, GSVIVG01004808001, GSVIVG01021596001, GSVIVG01016738001, GSVIVG01015553001, GSVIVG01029514001, GSVIVG01009456001, GSVIVG01015401001, GSVIVG01030994001,
GSVIVG01024454001, GSVIVG01019508001, GSVIVG01026872001, GSVIVG01013697001, GSVIVG01016424001, GSVIVG01009716001, GSVIVG01024199001, GSVIVG01018836001, GSVIVG01025389001, GSVIVG01031103001, GSVIVG01009482001, GSVIVG01006454001, GSVIVG01036735001, GSVIVG01031279001, GSVIVG01007152001, GSVIVG01036430001, GSVIVG01032309001, GSVIVG01001350001, GSVIVG01012244001, GSVIVG01023733001, GSVIVG01022916001, GSVIVG01038467001, GSVIVG01025087001, GSVIVG01020954001, GSVIVG01001299001,
GSVIVG01002272001, GSVIVG01036366001, GSVIVG01025521001, GSVIVG01017291001, GSVIVG01010636001, GSVIVG01027475001, GSVIVG01027882001, GSVIVG01000819001, GSVIVG01023964001, GSVIVG01007704001, GSVIVG01012227001, GSVIVG01033804001, GSVIVG01020565001, GSVIVG01012489001, GSVIVG01025829001, GSVIVG01033925001, GSVIVG01017929001, GSVIVG01007891001, GSVIVG01014972001, GSVIVG01008253001, GSVIVG01031197001, GSVIVG01024219001, GSVIVG01019000001, GSVIVG01024224001, GSVIVG01020834001,
GSVIVG01025470001, GSVIVG01024122001, GSVIVG01000309001, GSVIVG01001903001, GSVIVG01036094001, GSVIVG01016212001, GSVIVG01028323001, GSVIVG01019927001, GSVIVG01018842001, GSVIVG01005934001, GSVIVG01000665001, GSVIVG01037628001, GSVIVG01020730001, GSVIVG01026113001, GSVIVG01034755001, GSVIVG01013456001, GSVIVG01025703001, GSVIVG01029148001, GSVIVG01036177001, GSVIVG01003220001, GSVIVG01013705001, GSVIVG01036262001, GSVIVG01021248001, GSVIVG01018729001, GSVIVG01008494001,
GSVIVG01025691001, GSVIVG01026080001, GSVIVG01011587001, GSVIVG01018573001, GSVIVG01011764001, GSVIVG01019905001, GSVIVG01025214001, GSVIVG01020822001, GSVIVG01020454001, GSVIVG01005992001, GSVIVG01017753001, GSVIVG01000108001, GSVIVG01016497001, GSVIVG01023023001, GSVIVG01013180001, GSVIVG01014371001, GSVIVG01018047001, GSVIVG01030167001, GSVIVG01008930001, GSVIVG01024201001, GSVIVG01027659001, GSVIVG01001094001, GSVIVG01023808001, GSVIVG01024563001, GSVIVG01035726001,
GSVIVG01003433001, GSVIVG01019596001, GSVIVG01000483001, GSVIVG01008552001, GSVIVG01023877001, GSVIVG01005083001, GSVIVG01011993001, GSVIVG01034552001, GSVIVG01028442001, GSVIVG01020578001, GSVIVG01007850001, GSVIVG01024173001, GSVIVG01021867001, GSVIVG01032863001, GSVIVG01018652001, GSVIVG01034155001, GSVIVG01029053001, GSVIVG01030603001, GSVIVG01037250001, GSVIVG01008365001, GSVIVG01025825001, GSVIVG01025363001, GSVIVG01020479001, GSVIVG01000657001, GSVIVG01003538001,
GSVIVG01010231001, GSVIVG01029790001, GSVIVG01037062001, GSVIVG01020762001, GSVIVG01031739001, GSVIVG01009829001, GSVIVG01013115001, GSVIVG01027502001, GSVIVG01016082001, GSVIVG01004064001, GSVIVG01013761001, GSVIVG01007242001, GSVIVG01009289001, GSVIVG01007431001, GSVIVG01028394001, GSVIVG01012209001, GSVIVG01011790001, GSVIVG01028222001, GSVIVG01020708001, GSVIVG01024736001, GSVIVG01036151001, GSVIVG01003747001, GSVIVG01003839001, GSVIVG01025645001, GSVIVG01034756001,
GSVIVG01032389001, GSVIVG01025384001, GSVIVG01000170001, GSVIVG01003622001, GSVIVG01026561001, GSVIVG01011478001, GSVIVG01005136001, GSVIVG01031004001, GSVIVG01020631001, GSVIVG01025023001, GSVIVG01020165001, GSVIVG01001089001, GSVIVG01018513001, GSVIVG01011480001, GSVIVG01009192001, GSVIVG01019377001, GSVIVG01020146001, GSVIVG01012543001, GSVIVG01030333001, GSVIVG01033216001, GSVIVG01021026001, GSVIVG01022239001, GSVIVG01019869001, GSVIVG01031302001, GSVIVG01006709001,
GSVIVG01014857001, GSVIVG01022353001, GSVIVG01026969001, GSVIVG01025800001, GSVIVG01000184001, GSVIVG01011065001, GSVIVG01012778001, GSVIVG01026352001, GSVIVG01000043001, GSVIVG01007533001, GSVIVG01029248001, GSVIVG01004840001, GSVIVG01031796001, GSVIVG01009364001, GSVIVG01037852001, GSVIVG01008972001, GSVIVG01032575001, GSVIVG01017925001, GSVIVG01030942001, GSVIVG01023362001, GSVIVG01028426001, GSVIVG01011938001, GSVIVG01029503001, GSVIVG01035092001, GSVIVG01038249001,
GSVIVG01030002001, GSVIVG01007737001, GSVIVG01028142001, GSVIVG01024084001, GSVIVG01028412001, GSVIVG01010525001, GSVIVG01028576001, GSVIVG01026372001, GSVIVG01022520001, GSVIVG01038634001, GSVIVG01026436001, GSVIVG01031830001, GSVIVG01022212001, GSVIVG01029954001, GSVIVG01028787001, GSVIVG01032484001, GSVIVG01018025001, GSVIVG01038713001, GSVIVG01009694001, GSVIVG01007124001, GSVIVG01020843001, GSVIVG01024179001, GSVIVG01003469001, GSVIVG01004073001, GSVIVG01022400001,
GSVIVG01002062001, GSVIVG01021061001, GSVIVG01007700001, GSVIVG01036822001, GSVIVG01009374001, GSVIVG01031568001, GSVIVG01038278001, GSVIVG01014346001, GSVIVG01005821001, GSVIVG01020546001, GSVIVG01000086001, GSVIVG01036540001, GSVIVG01028710001, GSVIVG01016135001, GSVIVG01025039001, GSVIVG01027440001, GSVIVG01035504001, GSVIVG01018973001, GSVIVG01010295001, GSVIVG01004117001, GSVIVG01007953001, GSVIVG01009638001, GSVIVG01016842001, GSVIVG01033527001, GSVIVG01013237001,
GSVIVG01001935001, GSVIVG01031953001, GSVIVG01030123001, GSVIVG01005210001, GSVIVG01032966001, GSVIVG01030931001, GSVIVG01023925001, GSVIVG01016870001, GSVIVG01011872001, GSVIVG01029709001, GSVIVG01011780001, GSVIVG01015064001, GSVIVG01006467001, GSVIVG01036265001, GSVIVG01021406001, GSVIVG01023590001, GSVIVG01033801001, GSVIVG01008135001, GSVIVG01001005001, GSVIVG01006347001, GSVIVG01018030001, GSVIVG01002987001, GSVIVG01032561001, GSVIVG01036992001, GSVIVG01034471001,
GSVIVG01009367001, GSVIVG01029854001, GSVIVG01008516001, GSVIVG01009889001, GSVIVG01010097001, GSVIVG01010213001, GSVIVG01035512001, GSVIVG01000422001, GSVIVG01011469001, GSVIVG01023920001, GSVIVG01022411001, GSVIVG01017554001, GSVIVG01034842001, GSVIVG01003212001, GSVIVG01001281001, GSVIVG01027464001, GSVIVG01003859001, GSVIVG01020806001, GSVIVG01019491001, GSVIVG01021602001, GSVIVG01026485001, GSVIVG01008430001, GSVIVG01009631001, GSVIVG01000521001, GSVIVG01033852001,
GSVIVG01008252001, GSVIVG01001186001, GSVIVG01032955001, GSVIVG01035769001, GSVIVG01001211001, GSVIVG01027673001, GSVIVG01024886001, GSVIVG01035791001, GSVIVG01015256001, GSVIVG01010127001, GSVIVG01015313001, GSVIVG01016071001, GSVIVG01030893001, GSVIVG01034098001, GSVIVG01018892001, GSVIVG01023624001, GSVIVG01018935001, GSVIVG01012539001, GSVIVG01018713001, GSVIVG01007520001, GSVIVG01001503001, GSVIVG01021286001, GSVIVG01031808001, GSVIVG01003370001, GSVIVG01033083001,
GSVIVG01000178001, GSVIVG01025756001, GSVIVG01001235001, GSVIVG01003954001, GSVIVG01022100001, GSVIVG01015071001, GSVIVG01006002001, GSVIVG01024846001, GSVIVG01029319001, GSVIVG01004571001, GSVIVG01013661001, GSVIVG01015879001, GSVIVG01032447001, GSVIVG01011116001, GSVIVG01001293001, GSVIVG01020267001, GSVIVG01009821001, GSVIVG01026906001, GSVIVG01026803001, GSVIVG01016131001, GSVIVG01014978001, GSVIVG01026638001, GSVIVG01014424001, GSVIVG01001702001, GSVIVG01019667001

Regulon: GSVIVG01011417001 targets
